# D-Amino acid metabolism - Mucilaginibacter aureus
KEGG pathway maue00470
Organism: Mucilaginibacter aureus (Prokaryotes > Bacteria > Bacteroidota > Mucilaginibacter)
Derived from the reference map by orthology, which does not show that the pathway is active here.
Only part of this genome's gene assignments is listed here.
Class: Metabolism > Metabolism of other amino acids

Reactions
- D-Glutamine => D-Glutamate. D-Glutamine + H2O <=> D-Glutamate + Ammonia (R01579, EC 3.5.1.2). Catalysed by glutaminase: glsA (ACFGVR_13720); phosphoribosylformylglycinamidine synthase subunit PurQ / glutaminase: purQ (ACFGVR_07560).
- L-Glutamate <=> D-Glutamate (R00260, EC 5.1.1.3). Catalysed by glutamate racemase: murI (ACFGVR_12985).
- LL-2,6-Diaminoheptanedioate <=> meso-2,6-Diaminoheptanedioate (R02735, EC 5.1.1.7). Catalysed by diaminopimelate epimerase: dapF (ACFGVR_09170).
